Glycerophospholipid metabolism in Vibrio mytili

Class: Membrane lipid metabolism. Proteins placed by automatic annotation (unreviewed entries).

Member: glycerol-3-phosphate dehydrogenase [NAD(P)(+)] (EC 1.1.1.94); glycerol-3-phosphate dehydrogenase (NAD(+)) (EC 1.1.1.8). Genes: gpsA (SU60_07560, A0A0C3EAH3)
  sn-glycerol 3-phosphate + NAD(+) = dihydroxyacetone phosphate + NADH + H(+) [RHEA:11092]
  sn-glycerol 3-phosphate + NADP(+) = dihydroxyacetone phosphate + NADPH + H(+) [RHEA:11096]
